Pathway: RNA degradation - Sulfurisphaera ohwakuensis
KEGG pathway soh03018
Organism: Sulfurisphaera ohwakuensis (Prokaryotes > Archaea > Thermoproteota > Sulfurisphaera)
The steps and any description are KEGG's general ones. This genome's genes are matched to them by orthology.
Class: Genetic Information Processing > Folding, sorting and degradation

Genes:
D1869_12440: RNA-binding protein [K07573]
D1869_02010: RNA-binding protein [K03679]
D1869_02000: exosome complex protein Rrp42 [K12589]
D1869_02005: exosome complex exonuclease Rrp41 [K11600]
D1869_07055: phosphopyruvate hydratase [K01689; EC 4.2.1.11]
D1869_04290: MBL fold metallo-hydrolase [K12574; EC 3.1.-.-]
D1869_13470: DEAD/DEAH box helicase
